Organism: Roseovarius aestuarii. Proteins placed by automatic annotation (unreviewed entries).

Member. Genes: npt (ROA7745_03103, A0A1X7BUG8)
  apo-[peptidyl-carrier protein] + CoA = holo-[peptidyl-carrier protein] + adenosine 3',5'-bisphosphate + H(+) [RHEA:46228]
  apo-[aryl-carrier protein] + CoA = holo-[aryl-carrier protein] + adenosine 3',5'-bisphosphate + H(+) [RHEA:48404]

Pathway: enterobactin biosynthesis (siderophore biosynthesis) in Roseovarius aestuarii.
